Tetrahydrofolate interconversion in Brugia timori

Class: One-carbon metabolism. Proteins placed by automatic annotation (unreviewed entries).

Member: glycine hydroxymethyltransferase (EC 2.1.2.1). Genes: BTMF_LOCUS5903 (A0A0R3QJQ8)
  (6R)-5,10-methylene-5,6,7,8-tetrahydrofolate + glycine + H2O = (6S)-5,6,7,8-tetrahydrofolate + L-serine [RHEA:15481]
Member: methylenetetrahydrofolate reductase (NADPH) (EC 1.5.1.53); methylenetetrahydrofolate reductase [NAD(P)H] (EC 1.5.1.20). Genes: BTMF_LOCUS12950 (A0A0R3R4L4)
  (6S)-5-methyl-5,6,7,8-tetrahydrofolate + NADP(+) = (6R)-5,10-methylene-5,6,7,8-tetrahydrofolate + NADPH + H(+) [RHEA:19817]
